Interleukin-4 and Interleukin-13 signaling

Organism: Bos taurus
Source: Reactome R-BTA-6785807; GO: cytokine-mediated signaling pathway (GO:0019221)

Inferred computationally, by protein orthology, from the curated human pathway; names of forms and residue numbers follow that pathway's proteins.

References, PMID: 10358772, 9822675, 18243101, 17264307, 8797861, 10219247, 24470980, 7973657, 8552669, 9597132, 23146666, 8602263, 9725226, 11572871, 12704343, 16751391, 12098359, 12223527, 9013879, 8022486, 15584925, 7929391, 7973658, 7721786, 8910586, 11058569, 9083087, 23124025, 20510870, 7795521

Parent pathway: Signaling by Interleukins

Steps, following the curated links (steps without a link are placed after those that make their inputs):

Step 1. JAK3 binds JAK3 inhibitors
Reaction: JAK3 + JAK3 inhibitors → JAK3:JAK3 inhibitors
Location: cytosol
Where:
  JAK3 inhibitors = any of LY3009104, ACP-196, INC424, CP-690550, ibrutinib
  LY3009104 = baricitinib [Guide to Pharmacology:7792]
  ACP-196 = acalabrutinib [Guide to Pharmacology:8912]
  INC424 = ruxolitinib [Guide to Pharmacology:5688]
  CP-690550 = tofacitinib [Guide to Pharmacology:5677]
  ibrutinib = ibrutinib [Guide to Pharmacology:6912]
  JAK3:JAK3 inhibitors = complex of JAK3, JAK3 inhibitors
References, PMID: 32032529, 31918398, 32278797, 24417533, 29139090, 14593182, 21105711

Step 2. IL2RG binds JAK3
Reaction: IL2RG [plasma membrane] + JAK3 [cytosol] → IL2RG:JAK3 [plasma membrane]
Inhibited by: JAK3:JAK3 inhibitors [cytosol]
Where:
  IL2RG:JAK3 = complex of IL2RG, JAK3
References, PMID: 7973658, 7973659, 9553136, 7514277, 9192665, 11741532
Followed by: step 5
Leads on, in another pathway, to: IL9 binds IL9R:JAK1 and IL2RG:JAK3 (in Interleukin-9 signaling); Interleukin-2: IL2 receptor alpha:beta binds IL2 receptor gamma subunit (in Interleukin-2 signaling); IL21:IL21R:JAK1 binds IL2RG:JAK3 (in Interleukin-21 signaling); IL7:IL7R:JAK1 binds IL2RG:JAK3 (in Interleukin-7 signaling); IL15 binds IL2RB:JAK1 and IL2RG:JAK3 (in Interleukin-15 signaling); IL15:IL15RA binds IL2RB:JAK1 and IL2RG:JAK3 (in Interleukin-15 signaling)

Step 3. IL4R binds JAK2
Reaction: JAK2 [cytosol] + IL4R [plasma membrane] → IL4R:JAK2 [plasma membrane]
Where:
  IL4R:JAK2 = complex of JAK2, IL4R
References, PMID: 12223527
Followed by: step 16, step 4

Step 4. IL4 binds IL4R:JAK2
Reaction: IL4 [extracellular region] + IL4R:JAK2 [plasma membrane] → IL4:IL4R:JAK2 [plasma membrane]
Where:
  IL4:IL4R:JAK2 = complex of IL4, IL4R:JAK2
References, PMID: 8797861, 10219247, 7795521
Followed by: step 5, step 24

Step 5. IL4:IL4R:JAK2 binds IL2RG:JAK3
Reaction: IL4:IL4R:JAK2 + IL2RG:JAK3 → IL4:IL4R:JAK2:IL2RG:JAK3
Location: plasma membrane
Where:
  IL4:IL4R:JAK2:IL2RG:JAK3 = complex of IL4:IL4R:JAK2, IL2RG:JAK3
References, PMID: 18243101
Followed by: step 6

Step 6. JAK1 binds IL4R in IL4-bound IL4R1
Reaction: JAK1 [cytosol] + IL4:IL4R:JAK2:IL2RG:JAK3 [plasma membrane] → IL4:IL4R:JAK2:IL2RG:JAK3:JAK1 [plasma membrane]
Where:
  IL4:IL4R:JAK2:IL2RG:JAK3:JAK1 = complex of JAK1, IL4:IL4R:JAK2:IL2RG:JAK3
References, PMID: 23124025, 12223527
Followed by: step 7

Step 7. IL4R, IL2RG, JAK1 in IL4-bound IL4R1:JAK1 are phosphorylated
Reaction: IL4:IL4R:JAK2:IL2RG:JAK3:JAK1 [plasma membrane] + 3 ATP [cytosol] → 3 ADP [cytosol] + IL4:p-Y-IL4R:JAK2:p-Y-IL2RG:JAK3:p-Y-JAK1 [plasma membrane]
Catalyst: IL4:IL4R:JAK2:IL2RG:JAK3:JAK1 [plasma membrane], non-membrane spanning protein tyrosine kinase activity (active unit: JAK1) (EC 2.7.10.2)
Where:
  IL4:p-Y-IL4R:JAK2:p-Y-IL2RG:JAK3:p-Y-JAK1 = complex of p-Y-JAK1, IL4:p-Y-IL4R:JAK2:p-Y-IL2RG:JAK3
  p-Y-JAK1: with O4'-phospho-L-tyrosine
  IL4:p-Y-IL4R:JAK2:p-Y-IL2RG:JAK3 = complex of p-Y-IL2RG:JAK3, IL4:p-Y-IL4R:JAK2
  p-Y-IL2RG:JAK3 = complex of phospho-IL2RG, JAK3
  phospho-IL2RG: with O4'-phospho-L-tyrosine
  IL4:p-Y-IL4R:JAK2 = complex of p-Y-IL4R:JAK2, IL4
  p-Y-IL4R:JAK2 = complex of JAK2, p-Y-IL4R
  p-Y-IL4R: with O4'-phospho-L-tyrosine
References, PMID: 8624803, 11714803, 8124718, 23124025
Followed by: step 8

Step 8. STAT3,STAT6 bind p-Y-IL4R
Reaction: IL4:p-Y-IL4R:JAK2:p-Y-IL2RG:JAK3:p-Y-JAK1 [plasma membrane] + STAT3,STAT6 [cytosol] → IL4:p-Y-IL4R:JAK2:p-Y-IL2RG:JAK3:p-Y-JAK1:STAT3,STAT6 [plasma membrane]
Where:
  STAT3,STAT6 = any of STAT3, STAT6
  IL4:p-Y-IL4R:JAK2:p-Y-IL2RG:JAK3:p-Y-JAK1:STAT3,STAT6 = complex of IL4:p-Y-IL4R:JAK2:p-Y-IL2RG:JAK3:p-Y-JAK1, STAT3,STAT6
References, PMID: 7796300, 9651359, 15805299, 8871614, 10421786, 8624821, 11058569, 15261459, 8085155, 23124025, 7744881
Followed by: step 9

Step 9. JAK1 phosphorylates STAT3,STAT6
Reaction: IL4:p-Y-IL4R:JAK2:p-Y-IL2RG:JAK3:p-Y-JAK1:STAT3,STAT6 [plasma membrane] + ATP [cytosol] → ADP [cytosol] + IL4:p-Y-IL4R:JAK2:p-Y-IL2RG:JAK3:p-Y-JAK1:p-Y705-STAT3,p-Y641-STAT6 [plasma membrane]
Catalyst: IL4:p-Y-IL4R:JAK2:p-Y-IL2RG:JAK3:p-Y-JAK1:STAT3,STAT6 [plasma membrane], non-membrane spanning protein tyrosine kinase activity (active unit: p-Y-JAK1) (EC 2.7.10.2)
Where:
  IL4:p-Y-IL4R:JAK2:p-Y-IL2RG:JAK3:p-Y-JAK1:p-Y705-STAT3,p-Y641-STAT6 = complex of IL4:p-Y-IL4R:JAK2:p-Y-IL2RG:JAK3:p-Y-JAK1, p-Y705-STAT3,p-Y641-STAT6
  p-Y705-STAT3,p-Y641-STAT6 = any of phospho-STAT3(1-770) {O4'-phospho-L-tyrosine at 705}, phospho-STAT6 {O4'-phospho-L-tyrosine at 641}
References, PMID: 7574495, 23124025, 8816495
Followed by: step 10

Step 10. p-Y705-STAT3,p-Y641-STAT6 dissociate
Reaction: IL4:p-Y-IL4R:JAK2:p-Y-IL2RG:JAK3:p-Y-JAK1:p-Y705-STAT3,p-Y641-STAT6 [plasma membrane] → IL4:p-Y-IL4R:JAK2:p-Y-IL2RG:JAK3:p-Y-JAK1 [plasma membrane] + p-Y705-STAT3,p-Y641-STAT6 [cytosol]
References, PMID: 23124025
Followed by: step 11

Step 11. p-Y705-STAT3, p-Y641-STAT6 dimerise
Reaction: 2 p-Y705-STAT3,p-Y641-STAT6 → p-Y705-STAT3 dimer, p-Y614-STAT6 dimer
Location: cytosol
Where:
  p-Y705-STAT3 dimer, p-Y614-STAT6 dimer = any of p-Y641-STAT6 dimer, p-Y705-STAT3 dimer
  p-Y641-STAT6 dimer = complex of 2 phospho-STAT6 {O4'-phospho-L-tyrosine at 641}
  p-Y705-STAT3 dimer = complex of 2 phospho-STAT3(1-770) {O4'-phospho-L-tyrosine at 705}
References, PMID: 18848449, 7510216, 7512451, 8816495, 21447371, 12832402
Followed by: step 12

Step 12. p-Y705-STAT3 dimer, p-Y641-STAT6 dimer translocate to nucleus
Reaction: p-Y705-STAT3 dimer, p-Y614-STAT6 dimer [cytosol] → p-Y705-STAT3 dimer, p-Y641-STAT6 dimer [nucleoplasm]
Where:
  p-Y705-STAT3 dimer, p-Y641-STAT6 dimer = any of p-Y641-STAT6 dimer, p-Y705-STAT3 dimer
References, PMID: 16540365, 21442426, 8816495, 12777374
Followed by: step 13

Step 13. Expression of HSP90B1 (gene expression)
Product: HSP90B1
Location: endoplasmic reticulum lumen
Activated by: p-Y705-STAT3 dimer [nucleoplasm]
References, PMID: 16081048, 18065416, 11278437, 15735721, 24743777

Step 14. IL13RA1 binds TYK2
Reaction: IL13RA1 [plasma membrane] + TYK2 [cytosol] → IL13RA1:TYK2 [plasma membrane]
Where:
  IL13RA1:TYK2 = complex of IL13RA1, TYK2
References, PMID: 18243101, 11058569, 23124025, 12223527
Followed by: step 15, step 24

Step 15. IL13 binds IL13RA:TYK2
Reaction: IL13RA1:TYK2 [plasma membrane] + IL13 [extracellular region] → IL13:IL13RA:TYK2 [plasma membrane]
Where:
  IL13:IL13RA:TYK2 = complex of IL13RA1:TYK2, IL13
References, PMID: 9013879
Followed by: step 16

Step 16. IL13:IL13RA:TYK2 binds IL4R:JAK2
Reaction: IL4R:JAK2 + IL13:IL13RA:TYK2 → IL13:IL13RA:TYK2:IL4R:JAK2
Location: plasma membrane
Where:
  IL13:IL13RA:TYK2:IL4R:JAK2 = complex of IL4R:JAK2, IL13:IL13RA:TYK2
References, PMID: 9013879
Followed by: step 17

Step 17. JAK1 binds IL4R in IL13-bound IL13R type II
Reaction: JAK1 [cytosol] + IL13:IL13RA:TYK2:IL4R:JAK2 [plasma membrane] → IL13:IL13RA:TYK2:IL4R:JAK2:JAK1 [plasma membrane]
Where:
  IL13:IL13RA:TYK2:IL4R:JAK2:JAK1 = complex of JAK1, IL13:IL13RA:TYK2:IL4R:JAK2
References, PMID: 12223527
Followed by: step 18

Step 18. IL4R, IL13RA, JAK2 and TYK2 are tyrosine phosphorylated
Reaction: IL13:IL13RA:TYK2:IL4R:JAK2:JAK1 [plasma membrane] + 4 ATP [cytosol] → 4 ADP [cytosol] + IL13-bound tyrosine-phosphorylated IL13R type II [plasma membrane]
Where:
  IL13-bound tyrosine-phosphorylated IL13R type II = complex of JAK1, IL13:p-Y-IL13RA1:p-Y-TYK2:p-Y-IL4R:p-Y1007-JAK2
  IL13:p-Y-IL13RA1:p-Y-TYK2:p-Y-IL4R:p-Y1007-JAK2 = complex of p-Y-IL4R:p-Y1007-JAK2, IL13:p-Y-IL13RA1:p-Y-TYK2
  p-Y-IL4R:p-Y1007-JAK2 = complex of p-Y-IL4R, p-Y1007-JAK2
  p-Y1007-JAK2: with O4'-phospho-L-tyrosine at 1007
  IL13:p-Y-IL13RA1:p-Y-TYK2 = complex of IL13, p-Y-IL13RA1:p-Y-TYK2
  p-Y-IL13RA1:p-Y-TYK2 = complex of p-Y-TYK2, phospho-IL13RA1
  p-Y-TYK2: with O4'-phospho-L-tyrosine
  phospho-IL13RA1: with O4'-phospho-L-tyrosine
References, PMID: 9822675, 23124025, 12223527
Followed by: step 19

Step 19. STAT1,STAT3,STAT6 bind IL13:IL13R type II
Reaction: IL13-bound tyrosine-phosphorylated IL13R type II [plasma membrane] + STAT1,STAT3,STAT6 [cytosol] → IL13-bound tyrosine-phosphorylated IL13 receptor type II with STAT1,STAT3,STAT6 [plasma membrane]
Where:
  STAT1,STAT3,STAT6 = any of STAT1, STAT3, STAT6
  IL13-bound tyrosine-phosphorylated IL13 receptor type II with STAT1,STAT3,STAT6 = complex of IL13-bound tyrosine-phosphorylated IL13R type II, STAT1,STAT3,STAT6
References, PMID: 7796300, 9651359, 15805299, 8871614, 8624821, 10421786, 15261459, 11058569, 8085155, 23124025
Followed by: step 20

Step 20. STAT1,STAT3,STAT6 phosphorylation
Reaction: IL13-bound tyrosine-phosphorylated IL13 receptor type II with STAT1,STAT3,STAT6 [plasma membrane] + 3 ATP [cytosol] → 3 ADP [cytosol] + IL13-bound tyrosine-phosphorylated IL13 receptor type II with phosphorylated STAT1,STAT3,STAT6 [plasma membrane]
Catalyst: IL13-bound tyrosine-phosphorylated IL13 receptor type II with STAT1,STAT3,STAT6 [plasma membrane], non-membrane spanning protein tyrosine kinase activity (active unit: p-Y1007-JAK2,p-Y-TYK2) (EC 2.7.10.2)
Where:
  IL13-bound tyrosine-phosphorylated IL13 receptor type II with phosphorylated STAT1,STAT3,STAT6 = complex of IL13-bound tyrosine-phosphorylated IL13R type II, p-Y701-STAT1,p-Y705-STAT3,p-Y641-STAT6
  p-Y701-STAT1,p-Y705-STAT3,p-Y641-STAT6 = any of phospho-STAT6 {O4'-phospho-L-tyrosine at 641}, phospho-STAT1(1-750) {O4'-phospho-L-tyrosine at 701}, phospho-STAT3(1-770) {O4'-phospho-L-tyrosine at 705}
References, PMID: 23124025
Followed by: step 21

Step 21. p-Y-STATs dissociate
Reaction: IL13-bound tyrosine-phosphorylated IL13 receptor type II with phosphorylated STAT1,STAT3,STAT6 [plasma membrane] → IL13-bound tyrosine-phosphorylated IL13R type II [plasma membrane] + p-Y701-STAT1,p-Y705-STAT3,p-Y641-STAT6 [cytosol]
References, PMID: 22383755
Followed by: step 22

Step 22. p-Y-STATs dimerize
Reaction: 2 p-Y701-STAT1,p-Y705-STAT3,p-Y641-STAT6 → p-Y701-STAT1 dimer,p-Y705-STAT3 dimer,p-Y641-STAT6 dimer
Location: cytosol
Where:
  p-Y701-STAT1 dimer,p-Y705-STAT3 dimer,p-Y641-STAT6 dimer = any of p-Y641-STAT6 dimer, p-Y705-STAT3 dimer, p-Y701-STAT1-1 dimer
  p-Y701-STAT1-1 dimer = complex of 2 phospho-STAT1(1-750) {O4'-phospho-L-tyrosine at 701}
References, PMID: 18848449, 7510216, 7512451, 21098725, 21447371, 12832402
Followed by: step 23

Step 23. p-Y-STATs translocate to nucleus
Reaction: p-Y701-STAT1 dimer,p-Y705-STAT3 dimer,p-Y641-STAT6 dimer [cytosol] → p-Y701-STAT1 dimer,p-Y705-STAT3 dimer,p-Y641-STAT6 dimer [nucleoplasm]
References, PMID: 24470978, 18848449, 7512451, 15919823, 23434585

Step 24. IL4:IL4R:JAK2 binds IL13RA1:TYK2
Reaction: IL4:IL4R:JAK2 + IL13RA1:TYK2 → IL4:IL4R:JAK2:IL13RA1:TYK2
Location: plasma membrane
Where:
  IL4:IL4R:JAK2:IL13RA1:TYK2 = complex of IL4:IL4R:JAK2, IL13RA1:TYK2
References, PMID: 8552669, 18243101, 7721786, 8910586
Followed by: step 25

Step 25. SOCS5,(SOCS1) bind IL4RA
Reaction: SOCS5,(SOCS1) [cytosol] + IL4:IL4R:JAK2:IL13RA1:TYK2 [plasma membrane] → IL4:IL4R:JAK2:IL13RA:TYK2:SOCS5,(SOCS1) [plasma membrane]
Where:
  SOCS5,(SOCS1) = any of SOCS5, SOCS1
  IL4:IL4R:JAK2:IL13RA:TYK2:SOCS5,(SOCS1) = complex of SOCS5,(SOCS1), IL4:IL4R:JAK2:IL13RA1:TYK2
References, PMID: 16451196, 12242343

Step 26. IL13 binds IL13RA2
Reaction: IL13RA2 + IL13 → IL13:IL13RA2
Location: extracellular region
Where:
  IL13:IL13RA2 = complex of IL13RA2, IL13
References, PMID: 21858811, 9725226, 8663118, 9083087, 11313257

Members (16): HSP90B1, IL13, IL13RA1, IL13RA2, IL2RG, IL4, IL4R, JAK1, JAK2, JAK3, SOCS1, SOCS5, STAT1, STAT3, STAT6, TYK2